One subsystem of EMBL GEMs Ornithobacterium rhinotracheale DSM 15997, a genome-scale metabolic model of Ornithobacterium rhinotracheale DSM 15997: 3 reactions and 1 gene.
The model file names no subsystems; reactions are grouped by the subsystem or pathway that their identifiers have in BiGG, VMH, KEGG or MetaCyc, so a group may be only a fragment of its pathway.

1. Mannase
   H2O + Mannotetraose → D-Mannose + Mannotriose (beta-1,4)  (cytosol)
   Genes: WP_014791620.1

2. Mannase
   H2O + Mannotriose (beta-1,4) → D-Mannose + Mannobiose (beta-1,4)  (cytosol)
   Genes: WP_014791620.1

3. Mannase
   H2O + Mannobiose (beta-1,4) → 2 D-Mannose  (cytosol)
   Genes: WP_014791620.1

Subsystem: Mannan Metabolism